Peinf101Scf00197g27013 targets (part 2 of 2)
Petunia inflata, PlantRegMap

Method: promoter scan with the factor's binding motif, no further support

Genes with the motif in their promoter, continued:
Peinf101Scf00857g09002, Peinf101Scf00858g00012, Peinf101Scf00861g03020, Peinf101Scf00866g01021, Peinf101Scf00871g08017, Peinf101Scf00872g10029, Peinf101Scf00872g12002, Peinf101Scf00872t09001, Peinf101Scf00873g00022, Peinf101Scf00879g14025, Peinf101Scf00879g22002, Peinf101Scf00883g07015, Peinf101Scf00883g16015, Peinf101Scf00883g17002, Peinf101Scf00883g17003, Peinf101Scf00883g17012, Peinf101Scf00889g10005, Peinf101Scf00889g12034, Peinf101Scf00889g20026, Peinf101Scf00890g00007, Peinf101Scf00890g03008, Peinf101Scf00890g09019, Peinf101Scf00890g09020, Peinf101Scf00896g05008, Peinf101Scf00898g02026,
Peinf101Scf00898g05017, Peinf101Scf00898g05048, Peinf101Scf00905g00010, Peinf101Scf00906g10028, Peinf101Scf00909g16001, Peinf101Scf00911g00004, Peinf101Scf00911g06001, Peinf101Scf00914g05023, Peinf101Scf00914g05031, Peinf101Scf00923g06035, Peinf101Scf00925g08015, Peinf101Scf00925g20004, Peinf101Scf00926g04006, Peinf101Scf00926g05002, Peinf101Scf00928g03012, Peinf101Scf00936g05006, Peinf101Scf00938g04025, Peinf101Scf00951g10009, Peinf101Scf00956g02001, Peinf101Scf00956g03001, Peinf101Scf00956g05002, Peinf101Scf00961g05014, Peinf101Scf00962g04037, Peinf101Scf00962g07044, Peinf101Scf00962g10035,
Peinf101Scf00962g11018, Peinf101Scf00962g12003, Peinf101Scf00962g15005, Peinf101Scf00962g23036, Peinf101Scf00962t21001, Peinf101Scf00968g02016, Peinf101Scf00968g07019, Peinf101Scf00969g00008, Peinf101Scf00969g01022, Peinf101Scf00969g04019, Peinf101Scf00973g06046, Peinf101Scf00974g01016, Peinf101Scf00974g02018, Peinf101Scf00974g14014, Peinf101Scf00974g15004, Peinf101Scf00974g19008, Peinf101Scf00974g20008, Peinf101Scf00974g20012, Peinf101Scf00975g06001, Peinf101Scf00981g01039, Peinf101Scf00982g00003, Peinf101Scf00982g02008, Peinf101Scf00984g04026, Peinf101Scf00990g01012, Peinf101Scf00992g04024,
Peinf101Scf00994t05001, Peinf101Scf00997g08001, Peinf101Scf00998g02004, Peinf101Scf00998g05002, Peinf101Scf01005g03020, Peinf101Scf01007g05001, Peinf101Scf01008g03022, Peinf101Scf01009g00008, Peinf101Scf01009g02014, Peinf101Scf01009g08014, Peinf101Scf01021g07007, Peinf101Scf01022g00006, Peinf101Scf01032g03039, Peinf101Scf01035g02025, Peinf101Scf01043g07003, Peinf101Scf01044g04060, Peinf101Scf01044g05034, Peinf101Scf01046g02010, Peinf101Scf01047g02017, Peinf101Scf01050g07013, Peinf101Scf01050g07017, Peinf101Scf01059g00004, Peinf101Scf01061g04011, Peinf101Scf01063g05019, Peinf101Scf01063g10003,
Peinf101Scf01068g01016, Peinf101Scf01077g02009, Peinf101Scf01077g16017, Peinf101Scf01077g20037, Peinf101Scf01081g03018, Peinf101Scf01083g00010, Peinf101Scf01086g00013, Peinf101Scf01093g11016, Peinf101Scf01097g09007, Peinf101Scf01100g00008, Peinf101Scf01109g08012, Peinf101Scf01117g04006, Peinf101Scf01118g09010, Peinf101Scf01118g10009, Peinf101Scf01118g13018, Peinf101Scf01134g05002, Peinf101Scf01136g08014, Peinf101Scf01136g08019, Peinf101Scf01139g05007, Peinf101Scf01142g03025, Peinf101Scf01142g08055, Peinf101Scf01142g10068, Peinf101Scf01143t00001, Peinf101Scf01154g03026, Peinf101Scf01163g04016,
Peinf101Scf01164g03019, Peinf101Scf01166g04030, Peinf101Scf01166g05016, Peinf101Scf01168g01010, Peinf101Scf01168g03002, Peinf101Scf01171g02004, Peinf101Scf01175g05005, Peinf101Scf01178g04008, Peinf101Scf01180g07032, Peinf101Scf01180g09048, Peinf101Scf01182g01006, Peinf101Scf01185g00009, Peinf101Scf01192g08043, Peinf101Scf01192g08053, Peinf101Scf01199g09002, Peinf101Scf01199g14006, Peinf101Scf01201g01021, Peinf101Scf01201g02010, Peinf101Scf01203g12019, Peinf101Scf01203g14012, Peinf101Scf01208g02032, Peinf101Scf01208g05012, Peinf101Scf01214g04043, Peinf101Scf01216g04013, Peinf101Scf01224g00006,
Peinf101Scf01234g09043, Peinf101Scf01241g13002, Peinf101Scf01245g03020, Peinf101Scf01248g00004, Peinf101Scf01252g02023, Peinf101Scf01255g01006, Peinf101Scf01262g06014, Peinf101Scf01262g06016, Peinf101Scf01262g09006, Peinf101Scf01271g01029, Peinf101Scf01271g02033, Peinf101Scf01271g03033, Peinf101Scf01271g08029, Peinf101Scf01278g01018, Peinf101Scf01278g08033, Peinf101Scf01278g09005, Peinf101Scf01278g09085, Peinf101Scf01279g01021, Peinf101Scf01281g01001, Peinf101Scf01282g01004, Peinf101Scf01282g02034, Peinf101Scf01289g05013, Peinf101Scf01292g01028, Peinf101Scf01294g02073, Peinf101Scf01294g03029,
Peinf101Scf01294g05035, Peinf101Scf01302g02005, Peinf101Scf01307g03011, Peinf101Scf01310g01017, Peinf101Scf01317g02020, Peinf101Scf01317g04071, Peinf101Scf01317g05004, Peinf101Scf01317g12022, Peinf101Scf01318g10015, Peinf101Scf01318g10016, Peinf101Scf01320g03001, Peinf101Scf01320g05012, Peinf101Scf01326t07001, Peinf101Scf01329g01016, Peinf101Scf01329g09014, Peinf101Scf01329g12025, Peinf101Scf01329g12031, Peinf101Scf01335g00002, Peinf101Scf01336g03002, Peinf101Scf01348g01023, Peinf101Scf01348g03021, Peinf101Scf01349g01002, Peinf101Scf01349g01027, Peinf101Scf01353g00004, Peinf101Scf01357g00002,
Peinf101Scf01357g00007, Peinf101Scf01361g00012, Peinf101Scf01369g02025, Peinf101Scf01375g01007, Peinf101Scf01380g04034, Peinf101Scf01380g05035, Peinf101Scf01380g08046, Peinf101Scf01393g02013, Peinf101Scf01416g01004, Peinf101Scf01416g01031, Peinf101Scf01416g02025, Peinf101Scf01416g02033, Peinf101Scf01418g03021, Peinf101Scf01427g00011, Peinf101Scf01427g00012, Peinf101Scf01427g06004, Peinf101Scf01430g00010, Peinf101Scf01436g01031, Peinf101Scf01436g08008, Peinf101Scf01436g12006, Peinf101Scf01452g04008, Peinf101Scf01452g09007, Peinf101Scf01452g09016, Peinf101Scf01452g16010, Peinf101Scf01452g17001,
Peinf101Scf01456g01001, Peinf101Scf01468g02011, Peinf101Scf01468g03004, Peinf101Scf01468g04055, Peinf101Scf01468g07030, Peinf101Scf01470g01004, Peinf101Scf01471g00010, Peinf101Scf01482g03028, Peinf101Scf01482g07022, Peinf101Scf01482g07035, Peinf101Scf01482g08020, Peinf101Scf01482g11028, Peinf101Scf01482g12003, Peinf101Scf01482g15032, Peinf101Scf01495g00041, Peinf101Scf01502g03012, Peinf101Scf01503g01014, Peinf101Scf01510g02028, Peinf101Scf01533g04035, Peinf101Scf01536g00008, Peinf101Scf01537g01040, Peinf101Scf01553g00012, Peinf101Scf01553g01014, Peinf101Scf01554g00007, Peinf101Scf01555g00019,
Peinf101Scf01556g02002, Peinf101Scf01556g03012, Peinf101Scf01556g05045, Peinf101Scf01556g06028, Peinf101Scf01556g08043, Peinf101Scf01559g01005, Peinf101Scf01577g04002, Peinf101Scf01580g06030, Peinf101Scf01605g02012, Peinf101Scf01605g06012, Peinf101Scf01609g02025, Peinf101Scf01611g02006, Peinf101Scf01611g06015, Peinf101Scf01614g01041, Peinf101Scf01617g00012, Peinf101Scf01620g00021, Peinf101Scf01629g01014, Peinf101Scf01631g00002, Peinf101Scf01631g01033, Peinf101Scf01632g05001, Peinf101Scf01632g05034, Peinf101Scf01632g06038, Peinf101Scf01633g04034, Peinf101Scf01633g05014, Peinf101Scf01633g05019,
Peinf101Scf01633g08028, Peinf101Scf01633g10035, Peinf101Scf01633g11002, Peinf101Scf01642g01026, Peinf101Scf01642g05016, Peinf101Scf01648g05014, Peinf101Scf01651g00005, Peinf101Scf01653g00007, Peinf101Scf01663g01026, Peinf101Scf01668g00016, Peinf101Scf01671g01012, Peinf101Scf01673g00011, Peinf101Scf01680g00015, Peinf101Scf01699g00019, Peinf101Scf01699g00020, Peinf101Scf01701g03022, Peinf101Scf01701g04001, Peinf101Scf01709g01015, Peinf101Scf01724g03006, Peinf101Scf01730g00030, Peinf101Scf01734g06053, Peinf101Scf01734g06072, Peinf101Scf01740g00004, Peinf101Scf01740g04002, Peinf101Scf01740g04020,
Peinf101Scf01748g00021, Peinf101Scf01749g00003, Peinf101Scf01760g02005, Peinf101Scf01775g01012, Peinf101Scf01775g02026, Peinf101Scf01786g02026, Peinf101Scf01786g05022, Peinf101Scf01786g09065, Peinf101Scf01794g03001, Peinf101Scf01794g15008, Peinf101Scf01815g01020, Peinf101Scf01820g02003, Peinf101Scf01822g02003, Peinf101Scf01836g00015, Peinf101Scf01836g01009, Peinf101Scf01836g02010, Peinf101Scf01838g00013, Peinf101Scf01844g05030, Peinf101Scf01844g09032, Peinf101Scf01848g00029, Peinf101Scf01851g00027, Peinf101Scf01853g02014, Peinf101Scf01853g03037, Peinf101Scf01853g05017, Peinf101Scf01857g01014,
Peinf101Scf01860g00002, Peinf101Scf01887g00010, Peinf101Scf01889g00015, Peinf101Scf01889g02039, Peinf101Scf01889g03034, Peinf101Scf01889g04030, Peinf101Scf01889g04033, Peinf101Scf01889g06004, Peinf101Scf01889g09005, Peinf101Scf01889g09009, Peinf101Scf01889g11037, Peinf101Scf01889g12007, Peinf101Scf01889g15038, Peinf101Scf01932g00001, Peinf101Scf01933g01008, Peinf101Scf01933g05009, Peinf101Scf01938g02008, Peinf101Scf01941g01036, Peinf101Scf01964g01032, Peinf101Scf01968g00003, Peinf101Scf01969g05004, Peinf101Scf01969g05037, Peinf101Scf01982g02003, Peinf101Scf01996g00012, Peinf101Scf02008g03020,
Peinf101Scf02012g00011, Peinf101Scf02016g03043, Peinf101Scf02016g05006, Peinf101Scf02016g05049, Peinf101Scf02017g01069, Peinf101Scf02027g00014, Peinf101Scf02030g08028, Peinf101Scf02030g08029, Peinf101Scf02042g00017, Peinf101Scf02053g00008, Peinf101Scf02082g00023, Peinf101Scf02092g00028, Peinf101Scf02092g02030, Peinf101Scf02115g00032, Peinf101Scf02125g01019, Peinf101Scf02135g03029, Peinf101Scf02138g01005, Peinf101Scf02141g00028, Peinf101Scf02141g00038, Peinf101Scf02147g00004, Peinf101Scf02157g00015, Peinf101Scf02160g05046, Peinf101Scf02166g00009, Peinf101Scf02191g00003, Peinf101Scf02194g00003,
Peinf101Scf02199g00008, Peinf101Scf02204g01010, Peinf101Scf02204g01011, Peinf101Scf02206g02013, Peinf101Scf02206g03017, Peinf101Scf02206g03020, Peinf101Scf02216g00012, Peinf101Scf02220g00015, Peinf101Scf02235g08006, Peinf101Scf02240g00002, Peinf101Scf02242g00002, Peinf101Scf02242g02037, Peinf101Scf02246g01013, Peinf101Scf02251g03003, Peinf101Scf02251g03004, Peinf101Scf02255g00026, Peinf101Scf02268g00011, Peinf101Scf02269g00020, Peinf101Scf02279g01013, Peinf101Scf02279g01030, Peinf101Scf02279g01035, Peinf101Scf02279g01042, Peinf101Scf02285g00008, Peinf101Scf02312g01054, Peinf101Scf02317g00014,
Peinf101Scf02318g03030, Peinf101Scf02318g06042, Peinf101Scf02318g09031, Peinf101Scf02318g09034, Peinf101Scf02318g10048, Peinf101Scf02318g11010, Peinf101Scf02318g11021, Peinf101Scf02318g11055, Peinf101Scf02318g11061, Peinf101Scf02318t02002, Peinf101Scf02332g03023, Peinf101Scf02332g04011, Peinf101Scf02339g05019, Peinf101Scf02344g00006, Peinf101Scf02347g01019, Peinf101Scf02360g00021, Peinf101Scf02361g01044, Peinf101Scf02365g00031, Peinf101Scf02381g00013, Peinf101Scf02382g01033, Peinf101Scf02382g03061, Peinf101Scf02382g04021, Peinf101Scf02382g05036, Peinf101Scf02382t03002, Peinf101Scf02395g01001,
Peinf101Scf02397g00003, Peinf101Scf02413g00001, Peinf101Scf02418g00004, Peinf101Scf02432g01005, Peinf101Scf02446g01014, Peinf101Scf02457g00020, Peinf101Scf02495g00004, Peinf101Scf02495g00022, Peinf101Scf02501g00013, Peinf101Scf02523g01004, Peinf101Scf02550g00010, Peinf101Scf02569g03023, Peinf101Scf02573g02025, Peinf101Scf02573g03015, Peinf101Scf02573g03018, Peinf101Scf02582g00030, Peinf101Scf02593g00018, Peinf101Scf02602g02040, Peinf101Scf02612g01016, Peinf101Scf02612g01020, Peinf101Scf02616g00009, Peinf101Scf02627g00008, Peinf101Scf02631g03012, Peinf101Scf02647g01016, Peinf101Scf02665g01009,
Peinf101Scf02670g00006, Peinf101Scf02692g00002, Peinf101Scf02701g01018, Peinf101Scf02706g02015, Peinf101Scf02707g00022, Peinf101Scf02707g01029, Peinf101Scf02710g01051, Peinf101Scf02713g00025, Peinf101Scf02713g00036, Peinf101Scf02714g00024, Peinf101Scf02715g00030, Peinf101Scf02720g00018, Peinf101Scf02730g00038, Peinf101Scf02740g00002, Peinf101Scf02745g00002, Peinf101Scf02757g00031, Peinf101Scf02757g01037, Peinf101Scf02757g01044, Peinf101Scf02757g03069, Peinf101Scf02767g00007, Peinf101Scf02770g02013, Peinf101Scf02774g01017, Peinf101Scf02778g00039, Peinf101Scf02792g00004, Peinf101Scf02815g00004,
Peinf101Scf02823g00030, Peinf101Scf02824g00003, Peinf101Scf02842g00007, Peinf101Scf02851g00017, Peinf101Scf02868g00006, Peinf101Scf02872g01010, Peinf101Scf02876g00007, Peinf101Scf02876g00055, Peinf101Scf02877g01017, Peinf101Scf02877g01052, Peinf101Scf02906g00010, Peinf101Scf02920g02058, Peinf101Scf02974g03004, Peinf101Scf02979g00021, Peinf101Scf02980g00009, Peinf101Scf02985g01015, Peinf101Scf03005g02014, Peinf101Scf03005g07035, Peinf101Scf03029g01025, Peinf101Scf03029g02018, Peinf101Scf03039g03015, Peinf101Scf03039g05035, Peinf101Scf03039t05005, Peinf101Scf03039t06001, Peinf101Scf03039t06002,
Peinf101Scf03063g00014, Peinf101Scf03063g00017, Peinf101Scf03069g02003, Peinf101Scf03112g00032, Peinf101Scf03119g00019, Peinf101Scf03170g00008, Peinf101Scf03230g00010, Peinf101Scf03230g00026, Peinf101Scf03264g00005, Peinf101Scf03281g00004, Peinf101Scf03307g00038, Peinf101Scf03307g00040, Peinf101Scf03307g00041, Peinf101Scf03336g00010, Peinf101Scf03436g00014, Peinf101Scf03438g00042, Peinf101Scf03443g00017, Peinf101Scf03448g00022, Peinf101Scf03469g00017, Peinf101Scf03511g00011, Peinf101Scf03526g00030, Peinf101Scf03526g01023, Peinf101Scf03526g02021, Peinf101Scf03526g04035, Peinf101Scf03539g00044,
Peinf101Scf03550g00012, Peinf101Scf03555g00021, Peinf101Scf03556g00038, Peinf101Scf03600g00001, Peinf101Scf03615g00019, Peinf101Scf03643g00029, Peinf101Scf03673g00014, Peinf101Scf03679g02016, Peinf101Scf03679g03004, Peinf101Scf03679g05041, Peinf101Scf03679t04001, Peinf101Scf03683g01022, Peinf101Scf03731g00008, Peinf101Scf03752g00007, Peinf101Scf03752g00022, Peinf101Scf03752g00025, Peinf101Scf03752t00001, Peinf101Scf03765g00001, Peinf101Scf03777g00012, Peinf101Scf03806g00012, Peinf101Scf03816g00033, Peinf101Scf03855g00041, Peinf101Scf03994g02013, Peinf101Scf03995g00015, Peinf101Scf04017g00030,
Peinf101Scf04017g01059, Peinf101Scf04019g00005, Peinf101Scf04025g00034, Peinf101Scf04025g00041, Peinf101Scf04051g00006, Peinf101Scf04054g00001, Peinf101Scf04072g01027, Peinf101Scf04090g00015, Peinf101Scf04103g00005, Peinf101Scf04218g01028, Peinf101Scf04218g02015, Peinf101Scf04218g02019, Peinf101Scf04304g00004, Peinf101Scf04328g00022, Peinf101Scf04380g00044, Peinf101Scf04380g00050, Peinf101Scf04399g00002, Peinf101Scf04403g00024, Peinf101Scf04403g03069, Peinf101Scf04519g01022, Peinf101Scf04519g02050, Peinf101Scf04561g00055, Peinf101Scf04736t01002, Peinf101Scf04822g00026, Peinf101Scf04890g00015,
Peinf101Scf05020g00014, Peinf101Scf05095g01030, Peinf101Scf05095g01031, Peinf101Scf05095g02077, Peinf101Scf05096g00020, Peinf101Scf05096g00029, Peinf101Scf05096t00001, Peinf101Scf05154g00002, Peinf101Scf05168g00038, Peinf101Scf05184g00015, Peinf101Scf05211g00014, Peinf101Scf05332g00018, Peinf101Scf05363g00062, Peinf101Scf05410g00018, Peinf101Scf05410g00028, Peinf101Scf05424g00022, Peinf101Scf05442g00003, Peinf101Scf05489g00012, Peinf101Scf05495g00047, Peinf101Scf05495g00050, Peinf101Scf05621g00005, Peinf101Scf05758g00007, Peinf101Scf05821g01009, Peinf101Scf05856g00011, Peinf101Scf05858g00007,
Peinf101Scf05888g00009, Peinf101Scf05953g00011, Peinf101Scf05961g00008, Peinf101Scf06079g00001, Peinf101Scf06079g00013, Peinf101Scf06265g00002, Peinf101Scf06396g00013, Peinf101Scf06396g00018, Peinf101Scf06431g00006, Peinf101Scf06506g00043, Peinf101Scf06510g00014, Peinf101Scf06540g00015, Peinf101Scf06604g00003, Peinf101Scf06747g00016, Peinf101Scf06792g00004, Peinf101Scf06916g00037, Peinf101Scf07050g00011, Peinf101Scf07065g00003, Peinf101Scf07184g00016, Peinf101Scf07265g00016, Peinf101Scf07318g00012, Peinf101Scf07577g00009, Peinf101Scf07616g00004, Peinf101Scf07698g00006, Peinf101Scf07754g00005,
Peinf101Scf07842g00001, Peinf101Scf08004g00010, Peinf101Scf08155g00008, Peinf101Scf08155g00017, Peinf101Scf08340g00011, Peinf101Scf08351g00002, Peinf101Scf08693g00024, Peinf101Scf08938g00001, Peinf101Scf09208g00002, Peinf101Scf09246g00003, Peinf101Scf09265g00007, Peinf101Scf09393g00003, Peinf101Scf09753g00002, Peinf101Scf09895g00003, Peinf101Scf10597g00017, Peinf101Scf10927g00008, Peinf101Scf11103g00007, Peinf101Scf11273g00005, Peinf101Scf11786g00004, Peinf101Scf11799g00003, Peinf101Scf11821g00012, Peinf101Scf12314g00002, Peinf101Scf16890g00003, Peinf101Scf17340g00007, Peinf101Scf17549g00004,
Peinf101Scf17931g00003, Peinf101Scf18249g00001, Peinf101Scf18795g00004, Peinf101Scf20573g00001, Peinf101Scf20573g00008, Peinf101Scf20790g00002
